DTTP biosynthesis in Marinobacter lutaoensis

Class: Pyrimidine metabolism. Proteins placed by automatic annotation (unreviewed entries).

Member: thymidylate synthase (EC 2.1.1.45). Genes: thyA (BTO32_13410, A0A1V2DQN5)
  dUMP + (6R)-5,10-methylene-5,6,7,8-tetrahydrofolate = 7,8-dihydrofolate + dTMP [RHEA:12104]
